A KEGG organism pathway
Organism: Lagenorhynchus albirostris (white-beaked dolphin) (Eukaryotes > Animals > Mammals > Artiodactyla)
Derived from the reference map by orthology, which does not show that the pathway is active here.

## Interactions and regulation (reference wiring, genes placed by orthology)
* AGT activates AGTR1.
* AGTR1 activates GNAQ/GNA11.
* GNAQ/GNA11 activates PLCB4 group (PLCB4, PLCB1, PLCB2, PLCB3).
* PLCB4 group activates D-myo-Inositol 1,4,5-trisphosphate and Diacylglycerol.
* PLCB4 group indirectly inhibits KCNK3/KCNK9.
* D-myo-Inositol 1,4,5-trisphosphate activates ITPR1/ITPR2/ITPR3.
* Diacylglycerol activates PRKCA group (PRKCA, PRKCB, PRKCG, PRKCE).
* PRKCA group acts indirectly on PRKD2/PRKD1/PRKD3 (phosphorylation).
* PRKD2/PRKD1/PRKD3 activates the complex of ATF1 + CREB1 group (CREB1, ATF2, ATF4, CREB3L4, CREB3L3, CREB3, CREB3L2, CREB3L1, CREB5, ATF6B) by phosphorylation.
* Calcium cation activates CALM3 group (CALM3, CALML6, CALM2, CALM1, 132525873 [CALM], 132527838 [CALM], 132528763 [CALM]).
* CALM3 group activates CAMK1G group (CAMK1G, CAMK1D, CAMK1, CAMK2G, CAMK2A, CAMK2D, CAMK2B, CAMK4).
* CAMK1G group activates the complex of ATF1 + CREB1 group by phosphorylation.
* NR4A2 induces expression of STAR.
* NR4A1 induces expression of STAR.
* CREB1 group induces expression of STAR.
* POMC is linked to MC2R (relation type not given).
* MC2R activates GNAS/132505630 [GNAS].
* GNAS/132505630 [GNAS] activates ADCY1 group (ADCY1, ADCY2, ADCY3, ADCY4, ADCY5, ADCY6, ADCY7, ADCY8, ADCY9).
* ADCY1 group activates 3',5'-Cyclic AMP.
* 3',5'-Cyclic AMP activates PRKACB/PRKACA.
* PRKACB/PRKACA activates the complex of ATF1 + CREB1 group by phosphorylation.
* NPPA activates NPR1.
* NPR1 activates 3',5'-Cyclic GMP.
* 3',5'-Cyclic GMP activates PDE2A.

## Genes
* 132515997: 3beta-hydroxy-Delta5-steroid dehydrogenase / steroid Delta-isomerase [K00070; EC 1.1.1.145, 5.3.3.1]
* 132531941: cholesterol monooxygenase (side-chain-cleaving) [K00498; EC 1.14.15.6]
* 132527464: steroid 21-monooxygenase [K00513; EC 1.14.14.16]
* ATP1A3 (132509117): sodium/potassium-transporting ATPase subunit alpha [K01539; EC 7.2.2.13]
* 132511700: sodium/potassium-transporting ATPase subunit alpha [K01539; EC 7.2.2.13]
* 132511752: sodium/potassium-transporting ATPase subunit alpha [K01539; EC 7.2.2.13]
* ATP1A1 (132514477): sodium/potassium-transporting ATPase subunit alpha [K01539; EC 7.2.2.13]
* ATP1B1 (132511007): sodium/potassium-transporting ATPase subunit beta [K01540]
* ATP1B2 (132511353): sodium/potassium-transporting ATPase subunit beta [K01540]
* ATP1B4 (132513500): sodium/potassium-transporting ATPase subunit beta [K01540]
* ATP1B3 (132520890): sodium/potassium-transporting ATPase subunit beta [K01540]
* CALM3 (132509451): (RefSeq) calmodulin-3 [K02183]
* CALML6 (132515323): (RefSeq) calmodulin-like protein 6 isoform X1 [K02183]
* 132525873: calmodulin-like [K02183]
* 132527838: calmodulin-1-like [K02183]
* 132528763: LOW QUALITY PROTEIN: calmodulin-like protein 3 [K02183]
* CALM2 (132531173): (RefSeq) calmodulin-2 [K02183]
* CALM1 (132532279): (RefSeq) calmodulin-1 [K02183]
* PRKCA (132511773): classical protein kinase C alpha type [K02677; EC 2.7.11.13]
* AGTR1 (132520388): angiotensin II receptor type 1 [K04166]
* MC2R (132504010): melanocortin 2 receptor [K04200]
* PRKACB (132514668): protein kinase A [K04345; EC 2.7.11.11]
* PRKACA (132517583): protein kinase A [K04345; EC 2.7.11.11]
* ATF4 (132529576): cyclic AMP-dependent transcription factor ATF-4 [K04374]
* ATF2 (132522285): cyclic AMP-dependent transcription factor ATF-2 [K04450]
* NR4A1 (132529536): nuclear receptor subfamily 4 group A member 1 [K04465]
* CAMK2G (132507250): calcium/calmodulin-dependent protein kinase (CaM kinase) II [K04515; EC 2.7.11.17]
* CAMK2A (132517212): calcium/calmodulin-dependent protein kinase (CaM kinase) II [K04515; EC 2.7.11.17]
* CAMK2D (132519993): calcium/calmodulin-dependent protein kinase (CaM kinase) II [K04515; EC 2.7.11.17]
* CAMK2B (132524869): calcium/calmodulin-dependent protein kinase (CaM kinase) II [K04515; EC 2.7.11.17]
* 132505630: guanine nucleotide-binding protein G(s) subunit alpha [K04632]
* GNAS (132506025): guanine nucleotide-binding protein G(s) subunit alpha [K04632]
* GNAQ (132523574): guanine nucleotide-binding protein G(q) subunit alpha [K04634]
* GNA11 (132517779): guanine nucleotide-binding protein subunit alpha-11 [K04635]
* CACNA1C (132528583): voltage-dependent calcium channel L type alpha-1C [K04850]
* CACNA1D (132526913): voltage-dependent calcium channel L type alpha-1D [K04851]
* CACNA1F (132512871): voltage-dependent calcium channel L type alpha-1F [K04853]
* CACNA1G (132511647): voltage-dependent calcium channel T type alpha-1G [K04854]
* CACNA1H (132506205): voltage-dependent calcium channel T type alpha-1H [K04855]
* CACNA1I (132530064): voltage-dependent calcium channel T type alpha-1I [K04856]
* CACNA1S (132507290): voltage-dependent calcium channel L type alpha-1S [K04857]
* KCNK3 (132531805): potassium channel subfamily K member 3 [K04914]
* KCNK9 (132508243): potassium channel subfamily K member 9 [K04919]
* ITPR1 (132526831): (RefSeq) inositol 1,4,5-trisphosphate receptor type 1 [K04958]
* ITPR2 (132529762): inositol 1,4,5-triphosphate receptor type 2 [K04959]
* ITPR3 (132527248): (RefSeq) inositol 1,4,5-trisphosphate receptor type 3 isoform X1 [K04960]
* KCNJ5 (132525457): potassium inwardly-rectifying channel subfamily J member 5 [K04999]
* POMC (132531727): proopiomelanocortin [K05228]
* ATP2B4 (132508671): P-type Ca2+ transporter type 2B [K05850; EC 7.2.2.10]
* ATP2B3 (132513527): P-type Ca2+ transporter type 2B [K05850; EC 7.2.2.10]
* ATP2B2 (132526793): P-type Ca2+ transporter type 2B [K05850; EC 7.2.2.10]
* ATP2B1 (132528843): P-type Ca2+ transporter type 2B [K05850; EC 7.2.2.10]
* PLCB4 (132504838): phosphatidylinositol phospholipase C, beta [K05858; EC 3.1.4.11]
* PLCB1 (132505000): phosphatidylinositol phospholipase C, beta [K05858; EC 3.1.4.11]
* PLCB2 (132519210): phosphatidylinositol phospholipase C, beta [K05858; EC 3.1.4.11]
* PLCB3 (132525685): phosphatidylinositol phospholipase C, beta [K05858; EC 3.1.4.11]
* CAMK4 (132518175): calcium/calmodulin-dependent protein kinase IV [K05869; EC 2.7.11.17]
* CREB1 (132522135): cyclic AMP-responsive element-binding protein 1 [K05870]
* PRKD2 (132509125): protein kinase D [K06070; EC 2.7.11.13]
* PRKD1 (132517300): protein kinase D [K06070; EC 2.7.11.13]
* PRKD3 (132531816): protein kinase D [K06070; EC 2.7.11.13]
* LIPE (132509617): hormone-sensitive lipase [K07188; EC 3.1.1.79]
* ADCY1 (132524394): adenylate cyclase 1 [K08041; EC 4.6.1.1]
* ADCY2 (132518802): adenylate cyclase 2 [K08042; EC 4.6.1.1]
* ADCY3 (132531722): adenylate cyclase 3 [K08043; EC 4.6.1.1]
* ADCY4 (132517370): adenylate cyclase 4 [K08044; EC 4.6.1.1]
* ADCY5 (132521144): adenylate cyclase 5 [K08045; EC 4.6.1.1]
* ADCY6 (132529628): adenylate cyclase 6 [K08046; EC 4.6.1.1]
* ADCY7 (132509861): adenylate cyclase 7 [K08047; EC 4.6.1.1]
* ADCY8 (132507816): adenylate cyclase 8 [K08048; EC 4.6.1.1]
* ADCY9 (132504928): adenylate cyclase 9 [K08049; EC 4.6.1.1]
* NR4A2 (132522368): nuclear receptor subfamily 4 group A member 2 [K08558]
* CAMK1G (132515761): calcium/calmodulin-dependent protein kinase I [K08794; EC 2.7.11.17]
* CAMK1D (132526399): calcium/calmodulin-dependent protein kinase I [K08794; EC 2.7.11.17]
* CAMK1 (132526814): calcium/calmodulin-dependent protein kinase I [K08794; EC 2.7.11.17]
* CREB5 (132524672): cyclic AMP-responsive element-binding protein 5 [K09047]
* CREB3L4 (132513521): cyclic AMP-responsive element-binding protein 3 [K09048]
* CREB3L3 (132517751): cyclic AMP-responsive element-binding protein 3 [K09048]
* CREB3 (132523542): cyclic AMP-responsive element-binding protein 3 [K09048]
* CREB3L2 (132524536): cyclic AMP-responsive element-binding protein 3 [K09048]
* CREB3L1 (132525177): cyclic AMP-responsive element-binding protein 3 [K09048]
* ATF6B (132527454): cyclic AMP-dependent transcription factor ATF-6 beta [K09049]
* ATF1 (132529570): activating transcription factor 1 [K09053]
* AGT (132507062): angiotensinogen [K09821]
* NPR1 (132513699): atrial natriuretic peptide receptor 1 [K12323; EC 4.6.1.2]
* NPPA (132515619): natriuretic peptide A [K12334]
* LDLR (132517614): low-density lipoprotein receptor [K12473]
* DAGLB (132504790): sn1-specific diacylglycerol lipase [K13806; EC 3.1.1.116]
* DAGLA (132525748): sn1-specific diacylglycerol lipase [K13806; EC 3.1.1.116]
* SCARB1 (132532082): scavenger receptor class B, member 1 [K13885]
* ORAI1 (132532169): calcium release-activated calcium channel protein 1 [K16056]
* STAR (132512707): steroidogenic acute regulatory protein, mitochondrial [K16931]
* PRKCE (132531822): novel protein kinase C epsilon type [K18050; EC 2.7.11.13]
* PDE2A (132526099): cGMP-dependent 3',5'-cyclic phosphodiesterase [K18283; EC 3.1.4.17]
* PRKCB (132504690): classical protein kinase C beta type [K19662; EC 2.7.11.13]
* PRKCG (132509757): classical protein kinase C gamma type [K19663; EC 2.7.11.13]

This pathway is Aldosterone synthesis and secretion - Lagenorhynchus albirostris (white-beaked dolphin).
KEGG pathway lalb04925
Class: Organismal Systems > Endocrine system
